FMN biosynthesis in Fistulifera solaris

Class: Cofactor biosynthesis. Proteins placed by automatic annotation (unreviewed entries).

Other members. Genes: FisN_1Lh600 (A0A1Z5K185), FisN_16Lh282 (A0A1Z5KPG5), FisN_1Hh600 (A0A1Z5KQQ2), FisN_16Hh282 (A0A1Z5KTL7)
